Methylglyoxal degradation in Devosia chinhatensis

Class: Secondary metabolite metabolism. Proteins placed by automatic annotation (unreviewed entries).

Sub-pathway: (R)-lactate from methylglyoxal
Step 2 of 2: hydroxyacylglutathione hydrolase (EC 3.1.2.6). Genes: gloB (VE26_13525, A0A0F5FHL8)
  an S-(2-hydroxyacyl)glutathione + H2O = a 2-hydroxy carboxylate + glutathione + H(+) [RHEA:21864]
